MapMan bin: RNA biosynthesis > RNA polymerase II-dependent transcription > transcription elongation > PAF1C transcription initiation and elongation complex > component VIP5/RTF1
Species: Arabidopsis thaliana
Database: MapMan bin assignment (PLAZA 5.0)
Identifier: 15.3.5.1.3
Parent bin: RNA biosynthesis > RNA polymerase II-dependent transcription > transcription elongation > PAF1C transcription initiation and elongation complex

Genes assigned to this bin (1):
- VIP5 (plus-3 domain-containing protein)
